Pathway: Bacterial secretion system - Hymenobacter nivis
KEGG pathway hnv03070
Organism: Hymenobacter nivis (Prokaryotes > Bacteria > Bacteroidota > Hymenobacter)
Genes are placed on KEGG's reference pathway by orthology. The organism may not use every step.
Only part of this genome's gene assignments is listed here.
Class: Environmental Information Processing > Membrane transport

Gram-negative bacteria secrete a wide range of proteins whose functions include biogenesis of organelles, such as pilli and flagella, nutrient acquisition, virulence, and efflux of drugs and other toxins. Six distinct secretion systems have been shown to mediate protein export through the inner and outer membranes of Gram-negative bacteria. These pathways are highly conserved throughout the Gram-negative bacterial species. In Gram-positive bacteria, secreted proteins are commonly translocated across the single membrane by the Sec pathway or the two-arginine (Tat) pathway.

## Genes
- secE (DDQ68_12905): preprotein translocase subunit SecE [K03073]
- secG (DDQ68_06410): preprotein translocase subunit SecG [K03075]
- tatC (DDQ68_14645): sec-independent protein translocase protein TatC [K03118]
- yajC (DDQ68_14750): preprotein translocase subunit YajC [K03210]
- DDQ68_02960: hypothetical protein [K12340]
- DDQ68_03910: hypothetical protein [K12340]
- DDQ68_06730: transporter [K12340]
- DDQ68_13765: hypothetical protein [K12340]
- DDQ68_13885: TolC family protein [K12340]
- DDQ68_15125: hypothetical protein [K12340]
- DDQ68_20750: transporter [K12340]
- DDQ68_21005: TolC family protein [K12340]
